Purine metabolism in Rahnella sp. (strain Y9602)
Subsystem of Path2Models BMID000000140253, a genome-scale metabolic model of Rahnella sp. (strain Y9602). It holds 114 reactions and 90 genes.
The model assigns no subsystems; reactions are grouped by the KEGG pathway of their KEGG reaction, so a group may be only a fragment of its pathway. Arrows are two-way because the pipeline did not curate directions.

1. ATP:pyruvate 2-O-phosphotransferase, EC 2.7.1.40
   pyruvate + ATP <-> H(+) + ADP + phosphoenolpyruvate  (intracellular)
   Genes: Rahaq_1996 or Rahaq_2790 or Rahaq_1039 or Rahaq_2805

2. GTP:pyruvate 2-O-phosphotransferase, EC 2.7.1.40
   H(+) + pyruvate + GTP <-> H(+) + GDP(2-) + phosphoenolpyruvate  (intracellular)
   Genes: Rahaq_1996 or Rahaq_2790 or Rahaq_1039

3. 2'-Deoxyguanosine 5'-diphosphate:oxidized-thioredoxin 2'-oxidoreductase, EC 1.17.4.1
   thioredoxin + GDP(2-) <-> thioredoxin disulfide + H2O + dGDP  (intracellular)
   Genes: Rahaq_0762 or Rahaq_0763 or Rahaq_1286 or Rahaq_1287

4. ATP:dGMP phosphotransferase, EC 2.7.4.12, 2.7.4.8
   dGDP + ADP <-> ATP + dGMP(2-)  (intracellular)
   Genes: Rahaq_4369

5. 2'-Deoxyguanosine 5'-monophosphate phosphohydrolase, EC 3.1.3.2, 3.1.3.31, 3.1.3.5, 3.1.3.6, 3.6.1.11
   H2O + dGMP(2-) <-> 2'-deoxyguanosine + phosphate  (intracellular)
   Genes: Rahaq_0684 or Rahaq_1258

6. Deoxyguanosine:orthophosphate ribosyltransferase, EC 2.4.2.1, 2.4.2.4
   guanine + 2-deoxy-alpha-D-ribose 1-phosphate(2-) <-> 2'-deoxyguanosine + phosphate  (intracellular)
   Genes: Rahaq_3820

7. dGTP triphosphohydrolase, EC 3.1.5.1
   H2O + dGTP(3-) <-> H(+) + triphosphate(4-) + 2'-deoxyguanosine  (intracellular)
   Genes: Rahaq_3647

8. ATP:deoxyguanosine 5'-phosphotransferase, EC 2.7.1.113, 2.7.1.74
   H(+) + dGMP(2-) + ADP <-> ATP + 2'-deoxyguanosine  (intracellular)
   Genes: Rahaq_0684 or Rahaq_1258

9. 2'-Deoxyguanosine 5'-triphosphate diphosphohydrolase, EC 3.5.4.25, 3.6.1.-, 3.6.1.19, 3.6.1.23, 3.6.1.55, 3.6.1.56
   H2O + dGTP(3-) <-> H(+) + diphosphate(3-) + dGMP(2-)  (intracellular)
   Genes: Rahaq_3550

10. 5-phosphoribosylamine:diphosphate phospho-alpha-D-ribosyltransferase (glutamate-amidating), EC 2.4.2.14
   H2O + L-glutamine zwitterion + 5-phosphoribosyl diphosphate <-> diphosphate(3-) + 5-phosphonato-D-ribosylaminium(1-) + L-glutamate  (intracellular)
   Genes: Rahaq_1234

11. Xanthosine-5'-phosphate:L-glutamine amido-ligase (AMP-forming), EC 6.3.4.1, 6.3.5.2
   H2O + 5'-xanthylate(2-) + ATP + L-glutamine zwitterion <-> 2 H(+) + diphosphate(3-) + GMP(3-) + AMP + L-glutamate  (intracellular)
   Genes: Rahaq_0524 or Rahaq_1057

12. 5'-Phosphoribosylformylglycinamide:L-glutamine amido-ligase (ADP-forming), EC 6.3.5.3
   H2O + ATP + L-glutamine zwitterion + N(2)-formyl-N(1)-(5-phospho-D-ribosyl)glycinamide(2-) <-> H(+) + 2-(Formamido)-N1-(5-prime-phosphoribosyl)acetamidine + ADP + L-glutamate + phosphate  (intracellular)
   Genes: Rahaq_3422

13. 2-(Formamido)-N1-(5-phosphoribosyl)acetamidine cyclo-ligase (ADP-forming), EC 6.3.3.1
   H(+) + ATP + 2-(Formamido)-N1-(5-prime-phosphoribosyl)acetamidine <-> H(+) + 5-amino-1-(5-phosphonato-D-ribosyl)imidazol-3-ium + ADP + phosphate  (intracellular)
   Genes: Rahaq_3273

14. 5-amino-1-(5-phospho-D-ribosyl)imidazole:carbon-dioxide ligase (ADP-forming), EC 6.3.4.18
   2 H(+) + 5-carboxylatoamino-1-(5-O-phosphonato-D-ribosyl)imidazole(3-) + ADP + phosphate <-> ATP + 5-amino-1-(5-phosphonato-D-ribosyl)imidazol-3-ium + bicarbonate  (intracellular)
   Genes: Rahaq_3291

15. inosine-5'-phosphate:NADP+ oxidoreductase (aminating), EC 1.6.6.8, 1.7.1.7
   2 H(+) + GMP(3-) + NADPH <-> IMP(2-) + NH4(+) + NADP(+)  (intracellular)
   Genes: Rahaq_3716

16. IMP:L-aspartate ligase (GDP-forming), EC 6.3.4.4
   H(+) + IMP(2-) + L-aspartate(1-) + GTP <-> 2 H(+) + GDP(2-) + N(6)-(1,2-dicarboxylatoethyl)-AMP(4-) + phosphate  (intracellular)
   Genes: Rahaq_0432

17. N6-(1,2-dicarboxyethyl)AMP AMP-lyase (fumarate-forming), EC 4.3.2.2
   AMP + fumarate(2-) <-> N(6)-(1,2-dicarboxylatoethyl)-AMP(4-)  (intracellular)
   Genes: Rahaq_2924

18. ATP:GMP phosphotransferase, EC 2.7.4.8
   H(+) + GMP(3-) + ATP <-> GDP(2-) + ADP  (intracellular)
   Genes: Rahaq_4369

19. guanosine-3',5'-bis(diphosphate) 3'-diphosphohydrolase, EC 3.1.7.2
   H(+) + guanosine 3',5'-bis(diphosphate) + H2O <-> diphosphate(3-) + GDP(2-)  (intracellular)
   Genes: Rahaq_4371

20. polyribonucleotide:phosphate guanylyltransferase, EC 2.7.7.8
   A 3'-phosphopolynucleotide + phosphate <-> GDP(2-) + A 3'-phosphopolynucleotide  (intracellular)
   Genes: Rahaq_0490

21. polyribonucleotide:phosphate adenylyltransferase, EC 2.7.7.8
   A 3'-phosphopolynucleotide + phosphate <-> A 3'-phosphopolynucleotide + ADP  (intracellular)
   Genes: Rahaq_0490

22. ATP:polynucleotide adenylyltransferase, EC 2.7.7.19, 2.7.7.48, 2.7.7.6
   ATP + A 3'-phosphopolynucleotide <-> diphosphate(3-) + A 3'-phosphopolynucleotide  (intracellular)
   Genes: Rahaq_0367 or Rahaq_4132 or Rahaq_4133 or Rahaq_4370

23. GTP:RNA guanylyltransferase (DNA-directed), EC 2.7.7.48, 2.7.7.6
   A 3'-phosphopolynucleotide + GTP <-> diphosphate(3-) + A 3'-phosphopolynucleotide  (intracellular)
   Genes: Rahaq_0367 or Rahaq_4132 or Rahaq_4133 or Rahaq_4370

24. ATP diphosphate-lyase (cyclizing; 3',5'-cyclic-AMP-forming), EC 4.6.1.1
   ATP <-> diphosphate(3-) + 3',5'-cyclic AMP(1-)  (intracellular)
   Genes: Rahaq_4247

25. adenosine 3',5'-phosphate 5'-nucleotidohydrolase, EC 3.1.4.17, 3.1.4.53
   H2O + 3',5'-cyclic AMP(1-) <-> H(+) + AMP  (intracellular)
   Genes: Rahaq_3163

26. Deoxyadenosine 5'-triphosphate:DNA deoxynucleotidyltransferase (DNA-directed), EC 2.7.7.7
   diphosphate(3-) + DNA <-> dATP + DNA  (intracellular)
   Genes: Rahaq_0002 or Rahaq_0878 or Rahaq_0923 or Rahaq_2885 or Rahaq_2949 or Rahaq_3202 or Rahaq_3311 or Rahaq_3834 or Rahaq_3869 or Rahaq_4389

27. 2'-Deoxyadenosine 5'-triphosphate:oxydized-thioredoxin 2'-oxidoreductase, EC 1.17.4.2
   thioredoxin + ATP <-> thioredoxin disulfide + H2O + dATP  (intracellular)
   Genes: Rahaq_0518

28. ATP:dADP phosphotransferase, EC 2.7.4.6
   ATP + dADP <-> dATP + ADP  (intracellular)
   Genes: Rahaq_1039 or Rahaq_1996 or Rahaq_2790

29. dATP:pyruvate 2-O-phosphotransferase, EC 2.7.1.40
   pyruvate + dATP <-> H(+) + dADP + phosphoenolpyruvate  (intracellular)
   Genes: Rahaq_1996 or Rahaq_2790 or Rahaq_1039

30. 2'-Deoxyadenosine 5'-diphosphate:oxidized-thioredoxin 2'-oxidoreductase, EC 1.17.4.1
   thioredoxin + ADP <-> thioredoxin disulfide + H2O + dADP  (intracellular)
   Genes: Rahaq_0762 or Rahaq_0763 or Rahaq_1286 or Rahaq_1287

31. ATP:dAMP phosphotransferase, EC 2.7.4.11, 2.7.4.3
   dADP + ADP <-> ATP + dAMP  (intracellular)
   Genes: Rahaq_3307

32. 2'-Deoxyadenosine 5'-monophosphate phosphohydrolase, EC 3.1.3.5
   H2O + dAMP <-> 2'-deoxyadenosine + phosphate  (intracellular)
   Genes: Rahaq_0684 or Rahaq_1258

33. Deoxyadenosine aminohydrolase, EC 3.5.4.17, 3.5.4.4
   H(+) + H2O + 2'-deoxyadenosine <-> NH4(+) + 2'-deoxyinosine  (intracellular)
   Genes: Rahaq_2184

34. Deoxyinosine:orthophosphate ribosyltransferase, EC 2.4.2.1, 2.4.2.4
   hypoxanthine + 2-deoxy-alpha-D-ribose 1-phosphate(2-) <-> phosphate + 2'-deoxyinosine  (intracellular)
   Genes: Rahaq_3820

35. Ureidoglycine aminohydrolase, EC 3.5.3.-, 3.5.3.9
   H2O + (S)-2-ureidoglycine <-> NH4(+) + (-)-ureidoglycolate  (intracellular)
   Genes: Rahaq_0300

36. allantoate amidinohydrolase (decarboxylating), EC 3.5.3.9
   2 H(+) + H2O + allantoate <-> CO(2) + NH4(+) + (S)-2-ureidoglycine  (intracellular)
   Genes: Rahaq_0301 or Rahaq_0938

37. (S)-ureidoglycolate amidohydrolase (decarboxylating), EC 3.5.3.19
   2 H(+) + H2O + (-)-ureidoglycolate <-> CO(2) + 2 NH4(+) + glyoxylate  (intracellular)
   Genes: Rahaq_0291

38. ATP:carbamate phosphotransferase, EC 2.7.2.2
   2 H(+) + carbamoyl phosphate(2-) + ADP <-> CO(2) + NH4(+) + ATP  (intracellular)
   Genes: Rahaq_0306 or Rahaq_3888

39. 2-oxo-4-hydroxy-4-carboxy-5-ureidoimidazoline decarboxylase, EC 4.1.1.-, 4.1.1.n1
   H(+) + 5-hydroxy-2-oxo-4-ureido-2,5-dihydro-1H-imidazole-5-carboxylate <-> CO(2) + Allantoin  (intracellular)
   Genes: Rahaq_0939

40. Allantoin amidohydrolase, EC 3.5.2.5
   H2O + Allantoin <-> H(+) + allantoate  (intracellular)
   Genes: Rahaq_0297 or Rahaq_0927

41. (S)(+)-Allantoin racemase, EC 5.1.99.3
   Allantoin <-> Allantoin  (intracellular)
   Genes: Rahaq_0926

42. Adenosine aminohydrolase, EC 3.5.4.4
   H(+) + H2O + adenosine <-> NH4(+) + inosine  (intracellular)
   Genes: Rahaq_2184

43. ATP:inosine 5'-phosphotransferase, EC 2.7.1.73
   H(+) + IMP(2-) + ADP <-> ATP + inosine  (intracellular)
   Genes: Rahaq_3305

44. Inosine 5'-monophosphate phosphohydrolase, EC 3.1.3.1, 3.1.3.31, 3.1.3.5
   inosine + phosphate <-> IMP(2-) + H2O  (intracellular)
   Genes: Rahaq_0684 or Rahaq_1258

45. IMP:NAD+ oxidoreductase, EC 1.1.1.205
   H(+) + NADH(2-) + 5'-xanthylate(2-) <-> IMP(2-) + H2O + NAD(+)  (intracellular)
   Genes: Rahaq_1056

46. IMP:diphosphate phospho-D-ribosyltransferase, EC 2.4.2.8
   hypoxanthine + 5-phosphoribosyl diphosphate <-> diphosphate(3-) + IMP(2-)  (intracellular)
   Genes: Rahaq_3678

47. Inosine 5'-triphosphate pyrophosphohydrolase, EC 3.6.1.-, 3.6.1.19, 3.6.1.8
   H2O + ITP(3-) <-> H(+) + diphosphate(3-) + IMP(2-)  (intracellular)
   Genes: Rahaq_0661 or Rahaq_3550

48. IMP 1,2-hydrolase (decyclizing), EC 2.1.2.3, 3.5.4.10
   IMP(2-) + H2O <-> 5-formamido-1-(5-phospho-D-ribosyl)imidazole-4-carboxamide(2-)  (intracellular)
   Genes: Rahaq_4117

49. 10-Formyltetrahydrofolate:5'-phosphoribosyl-5-amino-4-imidazolecarboxamide formyltransferase, EC 2.1.2.3
   10-formyltetrahydrofolate(2-) + 5-amino-1-(5-phospho-D-ribosyl)imidazole-4-carboxamide(2-) <-> 5-formamido-1-(5-phospho-D-ribosyl)imidazole-4-carboxamide(2-) + (6S)-5,6,7,8-tetrahydrofolate  (intracellular)
   Genes: Rahaq_4117 or Rahaq_2891 or Rahaq_3274

50. 5-formaminoimidazole-4-carboxamide-1-beta-D-ribofuranosyl 5'-monophosphate synthetase, EC 6.3.4.-
   ATP + 5-amino-1-(5-phospho-D-ribosyl)imidazole-4-carboxamide(2-) + formate <-> 5-formamido-1-(5-phospho-D-ribosyl)imidazole-4-carboxamide(2-) + ADP + phosphate  (intracellular)
   Genes: Rahaq_4117

51. 10-Formyltetrahydrofolate:5'-phosphoribosylglycinamide formyltransferase, EC 2.1.2.2
   H(+) + N(2)-formyl-N(1)-(5-phospho-D-ribosyl)glycinamide(2-) + (6S)-5,6,7,8-tetrahydrofolate <-> 10-formyltetrahydrofolate(2-) + N(1)-(5-phospho-D-ribosyl)glycinamide(1-)  (intracellular)
   Genes: Rahaq_2891 or Rahaq_3274 or Rahaq_4117

52. 5-Phospho-D-ribosylamine:glycine ligase (ADP-forming), EC 6.3.4.13
   H(+) + N(1)-(5-phospho-D-ribosyl)glycinamide(1-) + ADP + phosphate <-> glycine + ATP + 5-phosphonato-D-ribosylaminium(1-)  (intracellular)
   Genes: Rahaq_4118

53. 5'-Inosinate phosphoribohydrolase, EC 3.2.2.12
   hypoxanthine + D-ribose 5-phosphate <-> IMP(2-) + H2O  (intracellular)
   Genes: Rahaq_3678

54. AMP:diphosphate phospho-D-ribosyltransferase, EC 2.4.2.7, 2.4.2.8
   adenine + 5-phosphoribosyl diphosphate <-> diphosphate(3-) + AMP  (intracellular)
   Genes: Rahaq_3313

55. Xanthosine-5'-phosphate:ammonia ligase (AMP-forming), EC 6.3.4.1, 6.3.5.2
   2 H(+) + diphosphate(3-) + GMP(3-) + AMP <-> NH4(+) + 5'-xanthylate(2-) + ATP  (intracellular)
   Genes: Rahaq_0524 or Rahaq_1057

56. Adenine aminohydrolase, EC 3.5.4.2
   H(+) + adenine + H2O <-> NH4(+) + hypoxanthine  (intracellular)
   Genes: Rahaq_3330

57. inosine:phosphate alpha-D-ribosyltransferase, EC 2.4.2.1, 2.4.2.15, 2.4.2.44
   hypoxanthine + alpha-D-ribose 1-phosphate(2-) <-> inosine + phosphate  (intracellular)
   Genes: Rahaq_3820

58. Inosine ribohydrolase, EC 3.2.2.1, 3.2.2.2, 3.2.2.8
   H2O + inosine <-> hypoxanthine + beta-D-ribose  (intracellular)
   Genes: Rahaq_1087 or Rahaq_4714

59. Adenosine ribohydrolase, EC 3.2.2.1, 3.2.2.7, 3.2.2.8
   H2O + adenosine <-> adenine + beta-D-ribose  (intracellular)
   Genes: Rahaq_1087 or Rahaq_4714 or Rahaq_3820

60. Guanosine ribohydrolase, EC 3.2.2.1, 3.2.2.2, 3.2.2.8
   H2O + guanosine <-> guanine + beta-D-ribose  (intracellular)
   Genes: Rahaq_1087 or Rahaq_4714

61. Xanthosine ribohydrolase, EC 3.2.2.1
   H2O + xanthosine <-> 9H-xanthine + beta-D-ribose  (intracellular)
   Genes: Rahaq_1087 or Rahaq_4714

62. Xanthosine:orthophosphate ribosyltransferase, EC 2.4.2.-, 2.4.2.1
   9H-xanthine + alpha-D-ribose 1-phosphate(2-) <-> xanthosine + phosphate  (intracellular)
   Genes: Rahaq_3820

63. Xanthosine 5'-phosphate phosphohydrolase, EC 3.1.3.5
   H2O + 5'-xanthylate(2-) <-> xanthosine + phosphate  (intracellular)
   Genes: Rahaq_0684 or Rahaq_1258

64. XMP:pyrophosphate phosphoribosyltransferase, EC 2.4.2.22, 2.4.2.8
   9H-xanthine + 5-phosphoribosyl diphosphate <-> diphosphate(3-) + 5'-xanthylate(2-)  (intracellular)
   Genes: Rahaq_3678 or Rahaq_0958

65. GMP:diphosphate 5-phospho-alpha-D-ribosyltransferase, EC 2.4.2.22, 2.4.2.7, 2.4.2.8
   guanine + 5-phosphoribosyl diphosphate <-> diphosphate(3-) + GMP(3-)  (intracellular)
   Genes: Rahaq_3678 or Rahaq_0958 or Rahaq_3313

66. Guanosine 5'-monophosphate phosphohydrolase, EC 3.1.3.1, 3.1.3.2, 3.1.3.25, 3.1.3.31, 3.1.3.5, 3.1.3.6, 3.6.1.11
   guanosine + phosphate <-> GMP(3-) + H2O  (intracellular)
   Genes: Rahaq_0684 or Rahaq_1258

67. ATP:guanosine 5'-phosphotransferase, EC 2.7.1.73
   H(+) + GMP(3-) + ADP <-> ATP + guanosine  (intracellular)
   Genes: Rahaq_3305

68. guanosine:phosphate alpha-D-ribosyltransferase, EC 2.4.2.1, 2.4.2.15
   guanine + alpha-D-ribose 1-phosphate(2-) <-> guanosine + phosphate  (intracellular)
   Genes: Rahaq_3820

69. Guanosine 3',5'-cyclic phosphate 5'-nucleotidohydrolase, EC 3.1.4.17, 3.1.4.35
   H2O + 3',5'-cyclic GMP(1-) <-> H(+) + GMP(3-)  (intracellular)
   Genes: Rahaq_3163

70. GTP diphosphohydrolase (diphosphate-forming), EC 3.5.4.25, 3.6.1.19, 3.6.1.55, 3.6.1.8, 3.6.1.9
   H2O + GTP <-> H(+) + diphosphate(3-) + GMP(3-)  (intracellular)
   Genes: Rahaq_0661 or Rahaq_3550

71. Deoxyguanosine 5'-triphosphate:DNA deoxynucleotidyltransferase (DNA-directed), EC 2.7.7.7
   diphosphate(3-) + DNA <-> dGTP(3-) + DNA  (intracellular)
   Genes: Rahaq_0002 or Rahaq_0878 or Rahaq_0923 or Rahaq_2885 or Rahaq_2949 or Rahaq_3202 or Rahaq_3311 or Rahaq_3834 or Rahaq_3869 or Rahaq_4389

72. ATP:dGDP phosphotransferase, EC 2.7.4.6
   H(+) + ATP + dGDP <-> dGTP(3-) + ADP  (intracellular)
   Genes: Rahaq_1039 or Rahaq_1996 or Rahaq_2790

73. 2'-Deoxyguanosine 5'-triphosphate:oxydized-thioredoxin 2'-oxidoreductase, EC 1.17.4.2
   thioredoxin + GTP <-> thioredoxin disulfide + H2O + dGTP(3-)  (intracellular)
   Genes: Rahaq_0518

74. dGTP:pyruvate 2-O-phosphotransferase, EC 2.7.1.40
   pyruvate + dGTP(3-) <-> H(+) + dGDP + phosphoenolpyruvate  (intracellular)
   Genes: Rahaq_1996 or Rahaq_2790 or Rahaq_1039

75. ATP:sulfate adenylyltransferase, EC 2.7.7.4
   H(+) + ATP + sulfate <-> diphosphate(3-) + adenosine 5'-phosphosulfate  (intracellular)
   Genes: Rahaq_0676 or Rahaq_0677

76. ATP:adenylylsulfate 3'-phosphotransferase, EC 2.7.1.25
   H(+) + 3'-phosphoadenosine-5'-phosphosulfate + ADP <-> adenosine 5'-phosphosulfate + ATP  (intracellular)
   Genes: Rahaq_0678 or Rahaq_0448

77. XTP pyrophosphohydrolase, EC 3.6.1.-, 3.6.1.19
   H(+) + diphosphate(3-) + 5'-xanthylate(2-) <-> XTP(3-) + H2O  (intracellular)
   Genes: Rahaq_3550

78. ATP diphosphohydrolase (diphosphate-forming), EC 3.6.1.8, 6.5.1.1, 6.5.1.3
   H2O + ATP <-> H(+) + diphosphate(3-) + AMP  (intracellular)
   Genes: Rahaq_0661

79. 2'-Deoxyinosine-5'-triphosphate pyrophosphohydrolase, EC 3.6.1.-, 3.6.1.19
   dITP + H2O <-> H(+) + diphosphate(3-) + dIMP  (intracellular)
   Genes: Rahaq_3550

80. GTP diphosphate-lyase (cyclizing; 3',5'-cyclic-GMP-forming), EC 4.6.1.1, 4.6.1.2
   diphosphate(3-) + 3',5'-cyclic GMP(1-) <-> GTP  (intracellular)
   Genes: Rahaq_4247

81. 1-(5'-Phosphoribosyl)-5-amino-4-imidazolecarboxamide:pyrophosphate phosphoribosyltransferase, EC 2.4.2.7
   5-phosphoribosyl diphosphate + 5-amino-4-imidazolecarboxyamide <-> diphosphate(3-) + 5-amino-1-(5-phospho-D-ribosyl)imidazole-4-carboxamide(2-)  (intracellular)
   Genes: Rahaq_3313

82. 1-(5'-Phosphoribosyl)-5-amino-4-(N-succinocarboxamide)-imidazole AMP-lyase, EC 4.3.2.2
   (2S)-2-[5-amino-1-(5-O-phosphonato-beta-D-ribosyl)imidazole-4-carboxamido]succinate <-> 5-amino-1-(5-phospho-D-ribosyl)imidazole-4-carboxamide(2-) + fumarate(2-)  (intracellular)
   Genes: Rahaq_2924

83. Guanine aminohydrolase, EC 3.5.4.3
   H(+) + H2O + guanine <-> NH4(+) + 9H-xanthine  (intracellular)
   Genes: Rahaq_2219

84. hypoxanthine:NAD+ oxidoreductase, EC 1.1.1.204, 1.17.1.4
   H2O + hypoxanthine + NAD(+) <-> H(+) + NADH(2-) + 9H-xanthine  (intracellular)
   Genes: Rahaq_2216 or Rahaq_2217

85. (S)-Ureidoglycolate:NAD+ oxidoreductase, EC 1.1.1.154
   H(+) + NADH(2-) + oxalurate <-> (-)-ureidoglycolate + NAD(+)  (intracellular)
   Genes: Rahaq_0302

86. xanthine:NAD+ oxidoreductase, EC 1.1.1.204, 1.17.1.4
   H(+) + NADH(2-) + 7,9-dihydro-1H-purine-2,6,8(3H)-trione <-> 9H-xanthine + H2O + NAD(+)  (intracellular)
   Genes: Rahaq_2216 or Rahaq_2217

87. urate,NADH:oxygen oxidoreductase (5-hydroxyisourate forming), EC 1.14.13.113
   H(+) + NADH(2-) + dioxygen + 7,9-dihydro-1H-purine-2,6,8(3H)-trione <-> 5-hydroxyisouric acid + H2O + NAD(+)  (intracellular)
   Genes: Rahaq_4059

88. 5-hydroxyisourate amidohydrolase, EC 3.5.2.17
   H(+) + 5-hydroxy-2-oxo-4-ureido-2,5-dihydro-1H-imidazole-5-carboxylate <-> 5-hydroxyisouric acid + H2O  (intracellular)
   Genes: Rahaq_0940

89. Urate:oxygen oxidoreductase, EC 1.7.3.3
   H2O + dioxygen + 7,9-dihydro-1H-purine-2,6,8(3H)-trione <-> 5-hydroxyisouric acid + hydrogen peroxide  (intracellular)
   Genes: Rahaq_4059

90. Hypoxanthine:oxygen oxidoreductase, EC 1.17.1.4, 1.17.3.2, 1.2.3.11
   H2O + hypoxanthine + dioxygen <-> 9H-xanthine + hydrogen peroxide  (intracellular)
   Genes: Rahaq_2216 or Rahaq_2217

91. Xanthine:oxygen oxidoreductase, EC 1.17.3.2
   hydrogen peroxide + 7,9-dihydro-1H-purine-2,6,8(3H)-trione <-> 9H-xanthine + H2O + dioxygen  (intracellular)
   Genes: Rahaq_2216 or Rahaq_2217

92. (S)-Ureidoglycolate:NADP+ oxidoreductase, EC 1.1.1.154
   H(+) + oxalurate + NADPH <-> (-)-ureidoglycolate + NADP(+)  (intracellular)
   Genes: Rahaq_0302

93. AMP phosphoribohydrolase, EC 3.2.2.4
   adenine + D-ribose 5-phosphate <-> AMP + H2O  (intracellular)
   Genes: Rahaq_1607

94. Adenosine:phosphate alpha-D-ribosyltransferase, EC 2.4.2.1, 2.4.2.28
   adenosine + phosphate <-> adenine + alpha-D-ribose 1-phosphate(2-)  (intracellular)
   Genes: Rahaq_3820 or Rahaq_1087 or Rahaq_4714

95. Deoxyadenosine:orthophosphate ribosyltransferase, EC 2.4.2.1, 2.4.2.4
   adenine + 2-deoxy-alpha-D-ribose 1-phosphate(2-) <-> 2'-deoxyadenosine + phosphate  (intracellular)
   Genes: Rahaq_3820

96. ATP:deoxyadenosine 5'-phosphotransferase, EC 2.7.1.74, 2.7.1.76
   H(+) + dAMP + ADP <-> ATP + 2'-deoxyadenosine  (intracellular)
   Genes: Rahaq_0684 or Rahaq_1258

97. D-Ribose 1,5-phosphomutase, EC 5.4.2.2, 5.4.2.7
   alpha-D-ribose 1-phosphate(2-) <-> D-ribose 5-phosphate  (intracellular)
   Genes: Rahaq_3821 or Rahaq_3173

98. ATP:D-ribose-5-phosphate diphosphotransferase, EC 2.7.6.1
   H(+) + AMP + 5-phosphoribosyl diphosphate <-> ATP + D-ribose 5-phosphate  (intracellular)
   Genes: Rahaq_2280

99. ADP-ribose ribophosphohydrolase, EC 3.6.1.-, 3.6.1.13, 3.6.1.21, 3.6.1.53
   H2O + ADP-D-ribose <-> 2 H(+) + AMP + D-ribose 5-phosphate  (intracellular)
   Genes: Rahaq_0632 or Rahaq_0262

100. ATP:GDP phosphotransferase, EC 2.7.4.6, 2.7.4.8
   H(+) + GTP + ADP <-> ATP + GDP(2-)  (intracellular)
   Genes: Rahaq_1039 or Rahaq_1996 or Rahaq_2790

101. 1-(5-Phosphoribosyl)-5-amino-4-carboxyimidazole:L-aspartate ligase (ADP-forming), EC 6.3.2.6
   H(+) + (2S)-2-[5-amino-1-(5-O-phosphonato-beta-D-ribosyl)imidazole-4-carboxamido]succinate + ADP + phosphate <-> ATP + L-aspartate(1-) + 5-amino-1-(5-phosphonato-D-ribosyl)imidazole-4-carboxylate  (intracellular)
   Genes: Rahaq_3262

102. 5-carboxyamino-1-(5-phospho-D-ribosyl)imidazole carboxymutase, EC 5.4.99.18
   5-amino-1-(5-phosphonato-D-ribosyl)imidazole-4-carboxylate <-> 5-carboxylatoamino-1-(5-O-phosphonato-D-ribosyl)imidazole(3-)  (intracellular)
   Genes: Rahaq_3290

103. ATP:ADP phosphatransferase, EC 2.4.2.12, 2.7.4.6, 3.6.4.10
   ATP + ADP <-> ATP + ADP  (intracellular)
   Genes: Rahaq_1039 or Rahaq_1996 or Rahaq_2790

104. ATP:AMP phosphotransferase, EC 2.7.4.3
   AMP + ATP <-> 2 ADP  (intracellular)
   Genes: Rahaq_3307

105. ATP:IDP phosphotransferase, EC 2.7.4.6
   H(+) + ATP + IDP <-> ITP(3-) + ADP  (intracellular)
   Genes: Rahaq_1039

106. guanosine 3'-diphosphate 5'-triphosphate 5'-phosphohydrolase, EC 3.6.1.11, 3.6.1.40
   2 H(+) + guanosine 3',5'-bis(diphosphate) + phosphate <-> H(+) + guanosine 3'-diphosphate 5'-triphosphate + H2O  (intracellular)
   Genes: Rahaq_3278 or Rahaq_4266

107. ATP:GTP 3'-diphosphotransferase, EC 2.7.6.5
   H(+) + AMP + guanosine 3'-diphosphate 5'-triphosphate <-> ATP + GTP  (intracellular)
   Genes: Rahaq_0660

108. P1,P4-bis(5'-adenosyl)-tetraphosphate nucleotidebisphosphohydrolase, EC 3.6.1.41
   2 H(+) + 2 ADP <-> P(1),P(4)-bis(5'-adenosyl) tetraphosphate(4-) + H2O  (intracellular)
   Genes: Rahaq_3768

109. 2',3'-Cyclic GMP 3'-nucleotidohydrolase, EC 3.1.4.16
   H2O + 2',3'-cyclic GMP <-> H(+) + 3'-GMP  (intracellular)
   Genes: Rahaq_0447

110. 2',3'-Cyclic AMP 3'-nucleotidohydrolase, EC 3.1.4.16
   H2O + 2',3'-cyclic AMP <-> H(+) + 3'-AMP  (intracellular)
   Genes: Rahaq_0447

111. ATP phosphohydrolase, EC 3.6.3.6
   H2O + ATP <-> H(+) + ADP + phosphate  (intracellular)
   Genes: Rahaq_0661

112. ATP:dIDP phosphotransferase, EC 2.7.4.6
   dIDP + ATP <-> dITP + ADP  (intracellular)
   Genes: Rahaq_1039

113. ATP:adenosine 5'-phosphotransferase, EC 2.7.1.20, 2.7.1.74
   H(+) + AMP + ADP <-> adenosine + ATP  (intracellular)
   Genes: Rahaq_0684 or Rahaq_1258

114. Adenosine 5'-monophosphate phosphohydrolase, EC 3.1.3.1, 3.1.3.2, 3.1.3.31, 3.1.3.5, 3.1.3.6, 3.6.1.11, 3.6.1.5, 3.6.1.9
   adenosine + phosphate <-> AMP + H2O  (intracellular)
   Genes: Rahaq_0684 or Rahaq_1258